Organism: Methanobacterium congolense. Proteins placed by automatic annotation (unreviewed entries).

Sub-pathway: L-threonine from L-aspartate
Step 1 of 5: aspartate kinase (EC 2.7.2.4). Genes: lysC (MCBB_0757, A0A1D3L181)
  L-aspartate + ATP = 4-phospho-L-aspartate + ADP [RHEA:23776]
Step 2 of 5: aspartate-semialdehyde dehydrogenase (EC 1.2.1.11). Genes: asd 3 (MCBB_0761, A0A1D3L0Y9)
  L-aspartate 4-semialdehyde + phosphate + NADP(+) = 4-phospho-L-aspartate + NADPH + H(+) [RHEA:24284]
Step 5 of 5: threonine synthase (EC 4.2.3.1). Genes: thrC (MCBB_1612, A0A1D3L3K6)
  O-phospho-L-homoserine + H2O = L-threonine + phosphate [RHEA:10840]

Not placed at a step:
Other members. Genes: hom1 (MCBB_1075, A0A1D3L1T0), hom3 (MCBB_2084, A0A1D3L4T1)

Pathway: L-threonine biosynthesis (amino-acid biosynthesis) in Methanobacterium congolense.
